Pathway: Galactose metabolism - Acetobacter ascendens
KEGG pathway aasc00052
Organism: Acetobacter ascendens (Prokaryotes > Bacteria > Alphaproteobacteria > Acetobacter)
The steps and any description are KEGG's general ones. This genome's genes are matched to them by orthology.
Class: Metabolism > Carbohydrate metabolism

UDP-Galf biosynthesis, UDP-Glc => UDP-Galf (module M01004, complete in this genome)
Step 1: UDP-glucose <=> UDP-alpha-D-galactose (R00291, EC 5.1.3.2). Catalysed by UDP-glucose 4-epimerase: A4S02_02255.
Step 2: UDP-alpha-D-galactose <=> UDP-alpha-D-galactofuranose (R00505, EC 5.4.99.9). Catalysed by UDP-galactopyranose mutase: A4S02_07010.

Further reactions
D-Glucose 1-phosphate <=> UDP-glucose. UTP + D-Glucose 1-phosphate <=> Diphosphate + UDP-glucose (R00289, EC 2.7.7.9). Catalysed by UTP--glucose-1-phosphate uridylyltransferase: A4S02_03540.
D-Glucose 1-phosphate <=> alpha-D-Glucose 6-phosphate (R00959, EC 5.4.2.2). Catalysed by phosphoglucomutase: A4S02_05045.

Modules complete in this genome
UDP-Galf biosynthesis, UDP-Glc => UDP-Galf (M01004)
